FAD biosynthesis in Actinacidiphila glaucinigra

Class: Cofactor biosynthesis. Proteins placed by automatic annotation (unreviewed entries).

Sub-pathway: FAD from FMN
Step 1 of 1: FAD synthase (EC 2.7.7.2); riboflavin kinase (EC 2.7.1.26). Genes: SAMN05216252_13817 (A0A239NJ42)
  FMN + ATP + H(+) = FAD + diphosphate [RHEA:17237]
  riboflavin + ATP = FMN + ADP + H(+) [RHEA:14357]
